Carbohydrate metabolism > oxidative pentose phosphate pathway
Schrenkiella parvula, MapMan bin assignment (PLAZA 5.0)

Identifier: 3.9
Parent bin: Carbohydrate metabolism
Child terms with annotated genes: Carbohydrate metabolism > oxidative pentose phosphate pathway > oxidative phase (14); Carbohydrate metabolism > oxidative pentose phosphate pathway > non-oxidative phase (8)

Carbohydrate metabolism > oxidative pentose phosphate pathway > oxidative phase (14):
Sp1g12210, Sp7g01140, Sp2g22910, Sp1g08030, Sp1g23480, Sp2g16460, Sp7g06340, Sp7g00400, Sp5g12710, Sp6g30870, SpUn0768_0010, Sp2g22920, Sp2g22930, Sp3g01420

Carbohydrate metabolism > oxidative pentose phosphate pathway > non-oxidative phase (8):
Sp2g01240 Sp2g12750 Sp3g03630 Sp4g27310 Sp5g02500 Sp5g26270 Sp6g00180 Sp6g30600
